EMBL GEMs Anaerosporomusa subterranea RU4: Cysteine Metabolism
Organism: Anaerosporomusa subterranea RU4
10 reactions and 14 genes.
The model file names no subsystems; reactions are grouped by the subsystem or pathway that their identifiers have in BiGG, VMH, KEGG or MetaCyc, so a group may be only a fragment of its pathway.

1. Alanyl aminopeptidase (cys-gly) (AMPTASECG), EC 3.4.13.18
   Cys-Gly + H2O => L-Cysteine + Glycine  (cytosol)
   Genes: WP_066237613.1 or WP_066238916.1 or WP_066240097.1

2. Cysteine Desulfhydrase (CYSDS), EC 4.4.1.8
   L-Cysteine + H2O => Hydrogen sulfide + Ammonium + Pyruvate  (cytosol)
   Genes: WP_066245432.1 or WP_066245929.1

3. Cysteine synthase (CYSS), EC 2.5.1.65
   O-Acetyl-L-serine + Hydrogen sulfide => Acetate + L-Cysteine + H+  (cytosol)
   Genes: WP_066245430.1 or WP_066245490.1

4. Cysteine transaminase (CYSTA), EC 2.6.1.3
   2-Oxoglutarate + L-Cysteine <=> L-Glutamate + Mercaptopyruvate  (cytosol)
   Genes: WP_066239002.1

5. Sulfate adenyltransferase (SADT2), EC 2.7.7.4
   ATP + GTP + H2O + Sulfate => Adenosine 5'-phosphosulfate + GDP + Phosphate + Diphosphate  (cytosol)
   Genes: WP_066243425.1

6. Adenylyl-sulfate kinase (ADSK), EC 2.7.1.25
   Adenosine 5'-phosphosulfate + ATP => ADP + H+ + 3'-Phosphoadenylyl sulfate  (cytosol)

7. Phosphoadenylyl-sulfate reductase (thioredoxin) (PAPSR), EC 1.8.4.8
   3'-Phosphoadenylyl sulfate + Reduced thioredoxin => 2 H+ + Adenosine 3',5'-bisphosphate + Sulfite + Oxidized thioredoxin  (cytosol)
   Genes: WP_066238784.1

8. 3',5'-bisphosphate nucleotidase (BPNT), EC 3.1.3.7
   H2O + Adenosine 3',5'-bisphosphate => AMP + Phosphate  (cytosol)
   Genes: WP_066238969.1

9. Serine O-acetyltransferase (SERAT), EC 2.3.1.30
   Acetyl-CoA + L-Serine <=> O-Acetyl-L-serine + Coenzyme A  (cytosol)
   Genes: WP_066237353.1 or WP_066241876.1

10. O-acetyl-L-serine sulfhydrylase (SLCYSS), EC 2.5.1.47
   O-Acetyl-L-serine + Thiosulfate => Acetate + S-Sulfo-L-cysteine  (cytosol)
   Genes: WP_066239374.1

Genes: WP_066237613.1, WP_066238916.1, WP_066240097.1, WP_066238969.1, WP_066245432.1, WP_066245929.1, WP_066245430.1, WP_066245490.1, WP_066239002.1, WP_066238784.1, WP_066243425.1, WP_066237353.1, WP_066241876.1, WP_066239374.1